UMP biosynthesis via salvage pathway in Streptosporangium album

Class: Pyrimidine metabolism. Proteins placed by automatic annotation (unreviewed entries).

Sub-pathway: UMP from uracil
Step 1 of 1: uracil phosphoribosyltransferase (EC 2.4.2.9). Genes: upp (FHR32_002880, A0A7W7RUS0)
  UMP + diphosphate = 5-phospho-alpha-D-ribose 1-diphosphate + uracil [RHEA:13017]
